EMBL GEMs Lactobacillus gigeriorum DSM 23908 CRBIP 24 85: Murein Recycling
Organism: Lactobacillus gigeriorum DSM 23908 CRBIP 24 85
11 reactions and 1 gene.
The model file names no subsystems; reactions are grouped by the subsystem or pathway that their identifiers have in BiGG, VMH, KEGG or MetaCyc, so a group may be only a fragment of its pathway.

1. Murein D,D-endopeptidase (murein4px4p) (periplasm) (MDDEP1pp)
   H2O + Two disacharide linked murein units, tetrapeptide corsslinked tetrapeptide (A2pm->D-ala) (middle of chain) -> Two linked disacharide tetrapeptide murein units (uncrosslinked, middle of chain)  (periplasm)

2. Murein lytic transglycosylase (murein4p4p) (periplasm) (MLTGY1pp)
   Two linked disacharide tetrapeptide murein units (uncrosslinked, middle of chain) -> 2 N-Acetyl-D-glucosamine(anhydrous)N-Acetylmuramyl-tetrapeptide  (periplasm)

3. GlcNAc-anhMurNAc tetrapeptide transport in via proton symport (periplasm) (AGM4Pt2pp)
   N-Acetyl-D-glucosamine(anhydrous)N-Acetylmuramyl-tetrapeptide [periplasm] + H+ [periplasm] -> N-Acetyl-D-glucosamine(anhydrous)N-Acetylmuramyl-tetrapeptide [cytosol] + H+ [cytosol]

4. N-Acetyl-D-glucosamine(anhydrous)N-Acetylmuramyl-tetrapeptide L,D-carboxypeptidase (AGM4PCP)
   N-Acetyl-D-glucosamine(anhydrous)N-Acetylmuramyl-tetrapeptide + H2O -> D-Alanine + N-Acetyl-D-glucosamine(anhydrous)N-Acetylmuramyl-tripeptide  (cytosol)

5. N-Acetyl-D-glucosamine(anhydrous)N-Acetylmuramyl-tripeptide amidase (AGM3PA)
   N-Acetyl-D-glucosamine(anhydrous)N-Acetylmuramyl-tripeptide + H2O -> L-alanine-D-glutamate-meso-2,6-diaminoheptanedioate + N-Acetyl-D-glucosamine(anhydrous)N-Acetylmuramic acid  (cytosol)

6. UDP-N-acetylmuramate:L-alanyl-gamma-D-glutamyl-meso-diaminopimelate ligase (UM3PL)
   L-alanine-D-glutamate-meso-2,6-diaminoheptanedioate + ATP + UDP-N-acetylmuramate -> ADP + H+ + Phosphate + UDP-N-acetylmuramoyl-L-alanyl-D-gamma-glutamyl-meso-2,6-diaminopimelate  (cytosol)

7. N-Acetyl-D-glucosamine(anhydrous)N-Acetylmuramyl beta -1,4-N-acetylglucosaminidase (AGMH)
   N-Acetyl-D-glucosamine(anhydrous)N-Acetylmuramic acid + H2O -> N-Acetyl-D-glucosamine + 1,6-anhydrous-N-Acetylmuramate  (cytosol)
   Genes: WP_008472348.1

8. N-acetylglucosamine kinase (ACGAMK), EC 2.7.1.59
   N-Acetyl-D-glucosamine + ATP -> N-Acetyl-D-glucosamine 6-phosphate + ADP + H+  (cytosol)

9. 1,6-anhydrous-N-Acetylmuramate kinase (ANHMK)
   1,6-anhydrous-N-Acetylmuramate + ATP + H2O -> N-acetylmuramate 6-phosphate + ADP + H+  (cytosol)

10. N-Acetyl-D-glucosamine(anhydrous)N-Acetylmuramyl-tripeptide beta -1,4-N-acetylglucosaminidase (AGM3PH)
   N-Acetyl-D-glucosamine(anhydrous)N-Acetylmuramyl-tripeptide + H2O -> N-Acetyl-D-glucosamine + 1,6-anhydrous-N-Acetylmuramyl-tripeptide  (cytosol)
   Genes: WP_008472348.1

11. Anhydrous-N-Acetylmuramyl-tripeptide amidase (AM3PA)
   1,6-anhydrous-N-Acetylmuramyl-tripeptide + H2O -> L-alanine-D-glutamate-meso-2,6-diaminoheptanedioate + 1,6-anhydrous-N-Acetylmuramate  (cytosol)